Phosphatidylserine biosynthesis in Onychostoma macrolepis

Class: Phospholipid metabolism. Proteins placed by automatic annotation (unreviewed entries).

Member: L-serine-phosphatidylethanolamine phosphatidyltransferase (EC 2.7.8.29). Genes: G5714_018683 (A0A7J6BZS0), G5714_015590 (A0A7J6C5X4)
  a 1,2-diacyl-sn-glycero-3-phosphoethanolamine + L-serine = a 1,2-diacyl-sn-glycero-3-phospho-L-serine + ethanolamine [RHEA:27606]
Member: L-serine-phosphatidylethanolamine phosphatidyltransferase (EC 2.7.8.29). Genes: G5714_023962 (A0A7J6BJ16)
  a 1,2-diacyl-sn-glycero-3-phosphoethanolamine + L-serine = a 1,2-diacyl-sn-glycero-3-phospho-L-serine + ethanolamine [RHEA:27606]
  1-hexadecanoyl-2-(9Z-octadecenoyl)-sn-glycero-3-phosphoethanolamine + L-serine = 1-hexadecanoyl-2-(9Z-octadecenoyl)-sn-glycero-3-phospho-L-serine + ethanolamine [RHEA:41484]
  1-octadecanoyl-2-(5Z,8Z,11Z,14Z)-eicosatetraenoyl-sn-glycero-3-phosphoethanolamine + L-serine = 1-octadecanoyl-2-(5Z,8Z,11Z,14Z)-eicosatetraenoyl-sn-glycero-3-phosphoserine + ethanolamine [RHEA:41500]
  1-octadecanoyl-2-(9Z-octadecenoyl)-sn-glycero-3-phosphoethanolamine + L-serine = 1-octadecanoyl-2-(9Z-octadecenoyl)-sn-glycero-3-phospho-L-serine + ethanolamine [RHEA:40795]
  1-(1Z-octadecenyl)-2-(5Z,8Z,11Z,14Z- eicosatetraenoyl)-sn-glycero-3-phosphoethanolamine + L-serine = 1-(1Z-octadecenyl)-2-(5Z,8Z,11Z,14Z-eicosatetraenoyl)-sn-glycero-3-phospho-L-serine + ethanolamine [RHEA:41604]
  1-(1Z-octadecenyl)-2-(9Z-octadecenoyl)-sn-glycero-3-phosphoethanolamine + L-serine = 1-(1Z-octadecenyl)-2-(9Z-octadecenoyl)-sn-glycero-3-phospho-L-serine + ethanolamine [RHEA:41600]
  1-octadecanoyl-2-(4Z,7Z,10Z,13Z,16Z,19Z-docosahexaenoyl)-sn-glycero-3-phosphoethanolamine + L-serine = 1-octadecanoyl-2-(4Z,7Z,10Z,13Z,16Z,19Z-docosahexaenoyl)-sn-glycero-3-phosphoserine + ethanolamine [RHEA:41492]
  1-(1Z-octadecenyl)-2-(4Z,7Z,10Z,13Z,16Z,19Z-docosahexaenoyl)-sn-glycero-3-phosphoethanolamine + L-serine = 1-(1Z-octadecenyl)-2-(4Z,7Z,10Z,13Z,16Z,19Z-docosahexaenoyl)-sn-glycero-3-phospho-L-serine + ethanolamine [RHEA:41496]
  1-hexadecanoyl-2-(4Z,7Z,10Z,13Z,16Z,19Z-docosahexaenoyl)-sn-glycero-3-phosphoethanolamine + L-serine = 1-hexadecanoyl-2-(4Z,7Z,10Z,13Z,16Z,19Z-docosahexaenoyl)-sn-glycero-3-phosphoserine + ethanolamine [RHEA:41488]
